Pathway: Oxytocin signaling pathway - Felis catus (domestic cat)
KEGG pathway fca04921
Organism: Felis catus (domestic cat) (Eukaryotes > Animals > Mammals > Carnivora)
Genes are placed on KEGG's reference pathway by orthology. The organism may not use every step.
Class: Organismal Systems > Endocrine system

Oxytocin (OT) is a nonapeptide synthesized by the magno-cellular neurons located in the supraoptic (SON) and paraventricular (PVN) nuclei of the hypothalamus. It exerts a wide variety of central and peripheral effects. However, its best-known and most well-established roles are stimulation of uterine contractions during parturition and milk release during lactation. Oxytocin also influences cardiovascular regulation and various social behaviors. The actions of OT are all mediated by one type of OT receptor (OTR). This is a transmembrane receptor belonging to the G-protein-coupled receptor superfamily. The main signaling pathway is the Gq/PLC/Ins3 pathway, but the MAPK and the RhoA/Rho kinase pathways are also activated, contributing to increased prostaglandin production and direct contractile effect on myometrial cells. In the cardiovascular system, OTR is associated with the ANP-cGMP and NO-cGMP pathways, which reduce the force and rate of contraction and increase vasodilatation.

[Interactions and regulation (reference wiring, genes placed by orthology)]
MAP2K5 activates MAPK7 by phosphorylation.
MAPK7 induces expression of PTGS2, MEF2C, JUN, CCND1, FOS and ELK1.
OXT activates OXTR.
OXTR activates GNAQ, 101098453 [GNAS]/102900772 [GNAS], GNAI2 group (GNAI2, GNAI1, GNAI3, GNAO1) and CACNA1C group (CACNA1C, CACNA1D, CACNA1F, CACNA1S, CACNB1, CACNB2, CACNB3, CACNB4, CACNA2D1, CACNA2D2, CACNA2D3, CACNA2D4, CACNG1, CACNG2, CACNG3, CACNG4, CACNG5, CACNG6, CACNG7, CACNG8).
OXTR indirectly activates RHOA.
GNAQ activates HRAS/KRAS/NRAS and PLCB4 group (PLCB4, PLCB2, PLCB1, PLCB3).
GNAQ inhibits KCNJ2 group (KCNJ2, KCNJ12, KCNJ4, KCNJ14).
HRAS/KRAS/NRAS activates RAF1.
RAF1 activates MAP2K1/MAP2K2 by phosphorylation.
MAP2K1/MAP2K2 activates MAPK1/MAPK3 by phosphorylation.
MAPK1/MAPK3 activates PLA2G4A group (PLA2G4A, PLA2G4F, PLA2G4E, PLA2G4D, 101083342 [PLA2G4]) by phosphorylation.
MAPK1/MAPK3 induces expression of PTGS2, MEF2C, JUN, CCND1, FOS and ELK1.
PLA2G4A group activates Arachidonate.
PLCB4 group activates Diacylglycerol and D-myo-Inositol 1,4,5-trisphosphate.
D-myo-Inositol 1,4,5-trisphosphate activates ITPR1/ITPR2/ITPR3.
Diacylglycerol activates PRKCA/PRKCB/PRKCG.
PRKCA/PRKCB/PRKCG activates CD38 and EEF2K.
PRKCA/PRKCB/PRKCG activates RAF1 by phosphorylation.
CD38 activates Cyclic ADP-ribose.
Cyclic ADP-ribose activates TRPM2 and RYR1/RYR2/RYR3.
EEF2K inhibits EEF2 by phosphorylation.
RHOA activates ROCK1/ROCK2.
ROCK1/ROCK2 inhibits PPP1CB group (PPP1CB, PPP1CC, PPP1CA, PPP1R12A, PPP1R12B, PPP1R12C) by phosphorylation.
PPP1CB group activates MYL6B/MYL6/MYL9 by dephosphorylation.
GNAI2 group activates KCNJ3 group (KCNJ3, KCNJ6, KCNJ9, KCNJ5).
GNAI2 group inhibits ADCY1 group (ADCY1, ADCY2, ADCY3, ADCY4, ADCY5, ADCY6, ADCY7, ADCY8, ADCY9).
GNAI2 group indirectly activates PLCB4 group, PIK3CG/PIK3R6/PIK3R5 and SRC.
ADCY1 group activates 3',5'-Cyclic AMP.
3',5'-Cyclic AMP activates PRKACA/PRKACB.
PIK3CG/PIK3R6/PIK3R5 indirectly activates EGFR.
EGFR indirectly activates MAPK1/MAPK3.
MAPK1/MAPK3 induces expression of CDKN1A.
PLCB4 group indirectly activates EGFR.
SRC indirectly activates EGFR.
101098453 [GNAS]/102900772 [GNAS] activates ADCY1 group.
Calcium cation activates PRKCA/PRKCB/PRKCG and CALM2 group (CALM2, CALML6, CALM3, CALM1, CALML4, 101097703 [CALM], 101099307 [CALM], 102902667 [CALM], 111556187 [CALM]).
CALM2 group activates PPP3CB group (PPP3CB, PPP3CC, PPP3CA, PPP3R1, PPP3R2), CAMKK2, CAMK1 group (CAMK1, CAMK1G, CAMK1D, CAMK2A, CAMK2G, CAMK2D, CAMK2B, CAMK4) and MYLK4/MYLK3/MYLK2.
PPP3CB group activates NFATC1 group (NFATC1, NFATC2, NFATC3, NFATC4) by dephosphorylation.
NFATC1 group induces expression of PTGS2, RGS2 and RCAN1.
CAMK1 group activates NOS3.
NOS3 activates Nitric oxide.
Nitric oxide activates GUCY1A1/GUCY1A2/GUCY1B1.
GUCY1A1/GUCY1A2/GUCY1B1 activates 3',5'-Cyclic GMP.
CAMKK2 activates PRKAA1 group (PRKAA1, PRKAA2, PRKAB2, PRKAB1, PRKAG3, PRKAG1, PRKAG2).
MYLK4/MYLK3/MYLK2 activates MYL6B/MYL6/MYL9 by phosphorylation.
NPPA activates NPR1/NPR2.
NPR1/NPR2 activates 3',5'-Cyclic GMP.
ACTG1/ACTB binds MYL6B/MYL6/MYL9.

[Genes]
MYLK4 (101088408): myosin light chain kinase family member 4 isoform X1 [K00907; EC 2.7.11.18]
MYLK3 (101091744): myosin light chain kinase 3 isoform X1 [K00907; EC 2.7.11.18]
MYLK2 (101095813): myosin light chain kinase 2, skeletal/cardiac muscle [K00907; EC 2.7.11.18]
CD38 (101101308): ADP-ribosyl cyclase/cyclic ADP-ribose hydrolase 1 isoform X1 [K01242; EC 3.2.2.6, 2.4.99.20]
CALM2 (101081534): calmodulin-2 [K02183]
CALML6 (101086824): calmodulin-like protein 6 isoform X1 [K02183]
CALM3 (101091063): calmodulin-3 isoform X1 [K02183]
CALM1 (101094679): calmodulin-1 [K02183]
101097703: calmodulin-alpha-like [K02183]
101099307: calmodulin-like protein 3 [K02183]
CALML4 (101100214): calmodulin-like protein 4 isoform X1 [K02183]
102902667: calmodulin-like [K02183]
111556187: calmodulin-like protein 4 [K02183]
PRKCA (101086433): protein kinase C alpha type isoform X1 [K02677; EC 2.7.11.13]
HRAS (751103): GTPase HRas isoform X1 [K02833]
EEF2 (101089583): elongation factor 2 [K03234]
OXTR (101081711): oxytocin receptor [K04229]
PRKACA (101090494): cAMP-dependent protein kinase catalytic subunit alpha isoform X3 [K04345; EC 2.7.11.11]
PRKACB (101095353): cAMP-dependent protein kinase catalytic subunit beta isoform X1 [K04345; EC 2.7.11.11]
PPP3CB (101086926): serine/threonine-protein phosphatase 2B catalytic subunit beta isoform isoform X1 [K04348; EC 3.1.3.16]
PPP3CC (101093097): serine/threonine-protein phosphatase 2B catalytic subunit gamma isoform isoform X2 [K04348; EC 3.1.3.16]
PPP3CA (101097144): serine/threonine-protein phosphatase 2B catalytic subunit alpha isoform isoform X1 [K04348; EC 3.1.3.16]
EGFR (100510799): epidermal growth factor receptor isoform X1 [K04361; EC 2.7.10.1]
RAF1 (101096047): RAF proto-oncogene serine/threonine-protein kinase isoform X2 [K04366; EC 2.7.11.1]
MAP2K1 (101081387): dual specificity mitogen-activated protein kinase kinase 1 isoform X2 [K04368; EC 2.7.12.2]
MAP2K2 (101100281): dual specificity mitogen-activated protein kinase kinase 2 isoform X1 [K04369; EC 2.7.12.2]
MAPK1 (101087614): mitogen-activated protein kinase 1 [K04371; EC 2.7.11.24]
MAPK3 (101087958): mitogen-activated protein kinase 3 [K04371; EC 2.7.11.24]
ELK1 (101095156): ETS domain-containing protein Elk-1 isoform X1 [K04375]
FOS (493935): proto-oncogene c-Fos [K04379]
NFATC1 (101101259): nuclear factor of activated T-cells, cytoplasmic 1 isoform X3 [K04446]
JUN (101097261): transcription factor AP-1 [K04448]
MEF2C (101096136): myocyte-specific enhancer factor 2C isoform X1 [K04454]
MAP2K5 (101100725): dual specificity mitogen-activated protein kinase kinase 5 isoform X1 [K04463; EC 2.7.12.2]
MAPK7 (101097357): mitogen-activated protein kinase 7 [K04464; EC 2.7.11.24]
CCND1 (100037407): G1/S-specific cyclin-D1 [K04503]
RHOA (101084011): transforming protein RhoA [K04513]
ROCK1 (101092552): rho-associated protein kinase 1 isoform X1 [K04514; EC 2.7.11.39]
CAMK2A (101084342): calcium/calmodulin-dependent protein kinase type II subunit alpha isoform X1 [K04515; EC 2.7.11.17]
CAMK2G (101098090): calcium/calmodulin-dependent protein kinase type II subunit gamma isoform X16 [K04515; EC 2.7.11.17]
CAMK2D (101098221): calcium/calmodulin-dependent protein kinase type II subunit delta isoform X5 [K04515; EC 2.7.11.17]
CAMK2B (101098615): calcium/calmodulin-dependent protein kinase type II subunit beta isoform X1 [K04515; EC 2.7.11.17]
GNAO1 (101101353): guanine nucleotide-binding protein G(o) subunit alpha isoform X2 [K04534]
GNAI2 (101089679): guanine nucleotide-binding protein G(i) subunit alpha-2 [K04630]
GNAI1 (101092837): guanine nucleotide-binding protein G(i) subunit alpha-1 isoform X1 [K04630]
GNAI3 (101100320): guanine nucleotide-binding protein G(k) subunit alpha [K04630]
101098453: LOW QUALITY PROTEIN: guanine nucleotide-binding protein G(s) subunit alpha isoforms XLas [K04632]
102900772: neuroendocrine secretory protein 55 [K04632]
GNAQ (101094708): guanine nucleotide-binding protein G(q) subunit alpha isoform X2 [K04634]
CACNA1C (101082923): LOW QUALITY PROTEIN: voltage-dependent L-type calcium channel subunit alpha-1C [K04850]
CACNA1D (101088394): voltage-dependent L-type calcium channel subunit alpha-1D isoform X12 [K04851]
CACNA1F (101080870): voltage-dependent L-type calcium channel subunit alpha-1F isoform X1 [K04853]
CACNA1S (654399): voltage-dependent L-type calcium channel subunit alpha-1S [K04857]
CACNA2D1 (101099450): voltage-dependent calcium channel subunit alpha-2/delta-1 isoform X1 [K04858]
CACNA2D2 (101095887): voltage-dependent calcium channel subunit alpha-2/delta-2 isoform X1 [K04859]
CACNA2D3 (101094658): voltage-dependent calcium channel subunit alpha-2/delta-3 isoform X4 [K04860]
CACNA2D4 (101095834): voltage-dependent calcium channel subunit alpha-2/delta-4 isoform X1 [K04861]
CACNB1 (101089057): voltage-dependent L-type calcium channel subunit beta-1 isoform X5 [K04862]
CACNB2 (101093028): voltage-dependent L-type calcium channel subunit beta-2 isoform X6 [K04863]
CACNB3 (101091635): voltage-dependent L-type calcium channel subunit beta-3 isoform X1 [K04864]
CACNB4 (101101576): voltage-dependent L-type calcium channel subunit beta-4 isoform X1 [K04865]
CACNG1 (101101520): voltage-dependent calcium channel gamma-1 subunit [K04866]
CACNG2 (101094770): voltage-dependent calcium channel gamma-2 subunit [K04867]
CACNG3 (101098273): voltage-dependent calcium channel gamma-3 subunit isoform X1 [K04868]
CACNG4 (101086189): voltage-dependent calcium channel gamma-4 subunit isoform X1 [K04869]
CACNG5 (101080339): voltage-dependent calcium channel gamma-5 subunit [K04870]
CACNG6 (101086709): voltage-dependent calcium channel gamma-6 subunit isoform X1 [K04871]
CACNG7 (101081939): voltage-dependent calcium channel gamma-7 subunit [K04872]
CACNG8 (101084919): voltage-dependent calcium channel gamma-8 subunit [K04873]
ITPR1 (101100546): inositol 1,4,5-trisphosphate receptor type 1 isoform X3 [K04958]
ITPR2 (101101230): inositol 1,4,5-trisphosphate receptor type 2 isoform X1 [K04959]
ITPR3 (101087993): LOW QUALITY PROTEIN: inositol 1,4,5-trisphosphate receptor type 3 [K04960]
RYR1 (101094224): LOW QUALITY PROTEIN: ryanodine receptor 1 [K04961]
RYR2 (101084482): ryanodine receptor 2 isoform X1 [K04962]
RYR3 (101090190): ryanodine receptor 3 isoform X1 [K04963]
TRPM2 (101090284): transient receptor potential cation channel subfamily M member 2 isoform X4 [K04977; EC 3.6.1.13]
KCNJ2 (101090306): inward rectifier potassium channel 2 [K04996]
KCNJ3 (101088179): G protein-activated inward rectifier potassium channel 1 isoform X1 [K04997]
KCNJ4 (101101573): inward rectifier potassium channel 4 [K04998]
KCNJ5 (101091726): G protein-activated inward rectifier potassium channel 4 [K04999]
KCNJ6 (101080818): G protein-activated inward rectifier potassium channel 2 [K05000]
KCNJ9 (101091342): G protein-activated inward rectifier potassium channel 3 [K05002]
KCNJ12 (101082529): ATP-sensitive inward rectifier potassium channel 12 isoform X1 [K05005]
KCNJ14 (101095297): ATP-sensitive inward rectifier potassium channel 14 [K05007]
OXT (111559702): oxytocin-neurophysin 1 [K05243]
ACTG1 (100144392): actin, cytoplasmic 2 [K05692]
ACTB (101098507): actin, cytoplasmic 1 [K05692]
SRC (101100378): proto-oncogene tyrosine-protein kinase Src isoform X3 [K05704; EC 2.7.10.2]
PLCB4 (101090005): 1-phosphatidylinositol 4,5-bisphosphate phosphodiesterase beta-4 isoform X1 [K05858; EC 3.1.4.11]
PLCB2 (101090942): 1-phosphatidylinositol 4,5-bisphosphate phosphodiesterase beta-2 isoform X1 [K05858; EC 3.1.4.11]
PLCB1 (101092262): 1-phosphatidylinositol 4,5-bisphosphate phosphodiesterase beta-1 isoform X1 [K05858; EC 3.1.4.11]
PLCB3 (101092961): 1-phosphatidylinositol 4,5-bisphosphate phosphodiesterase beta-3 isoform X1 [K05858; EC 3.1.4.11]
CAMK4 (101095400): calcium/calmodulin-dependent protein kinase type IV isoform X1 [K05869; EC 2.7.11.17]
PPP3R1 (101090344): calcineurin subunit B type 1 isoform X2 [K06268]
PPP3R2 (101097765): calcineurin subunit B type 2 [K06268]
PPP1CB (101092932): serine/threonine-protein phosphatase PP1-beta catalytic subunit [K06269; EC 3.1.3.16]
PPP1CC (101100922): serine/threonine-protein phosphatase PP1-gamma catalytic subunit [K06269; EC 3.1.3.16]
PPP1CA (109492306): serine/threonine-protein phosphatase PP1-alpha catalytic subunit [K06269; EC 3.1.3.16]
PPP1R12A (101089624): protein phosphatase 1 regulatory subunit 12A isoform X3 [K06270]
CDKN1A (493943): cyclin-dependent kinase inhibitor 1 [K06625]
PRKAA1 (101095885): 5'-AMP-activated protein kinase catalytic subunit alpha-1 isoform X3 [K07198; EC 2.7.11.31]
PRKAA2 (101096000): 5'-AMP-activated protein kinase catalytic subunit alpha-2 isoform X1 [K07198; EC 2.7.11.31]
PRKAB2 (101092284): 5'-AMP-activated protein kinase subunit beta-2 isoform X2 [K07199]
PRKAB1 (101094051): 5'-AMP-activated protein kinase subunit beta-1 [K07199]
PRKAG3 (101092204): 5'-AMP-activated protein kinase subunit gamma-3 isoform X1 [K07200]
PRKAG1 (101094684): 5'-AMP-activated protein kinase subunit gamma-1 isoform X2 [K07200]
PRKAG2 (101100119): 5'-AMP-activated protein kinase subunit gamma-2 isoform X1 [K07200]
CAMKK2 (101097674): calcium/calmodulin-dependent protein kinase kinase 2 isoform X1 [K07359; EC 2.7.11.17]
KRAS (751104): GTPase KRas [K07827]
NRAS (751105): GTPase NRas [K07828]
ADCY1 (101101375): adenylate cyclase type 1 [K08041; EC 4.6.1.1]
ADCY2 (101094327): adenylate cyclase type 2 isoform X1 [K08042; EC 4.6.1.1]
ADCY3 (101088157): adenylate cyclase type 3 isoform X1 [K08043; EC 4.6.1.1]
ADCY4 (101097735): adenylate cyclase type 4 [K08044; EC 4.6.1.1]
ADCY5 (101100749): adenylate cyclase type 5 isoform X2 [K08045; EC 4.6.1.1]
ADCY6 (101091211): adenylate cyclase type 6 isoform X2 [K08046; EC 4.6.1.1]
ADCY7 (101094148): adenylate cyclase type 7 isoform X1 [K08047; EC 4.6.1.1]
ADCY8 (101087555): adenylate cyclase type 8 isoform X1 [K08048; EC 4.6.1.1]
ADCY9 (101095942): adenylate cyclase type 9 [K08049; EC 4.6.1.1]
EEF2K (101101433): eukaryotic elongation factor 2 kinase [K08292; EC 2.7.11.20]
CAMK1 (101084178): calcium/calmodulin-dependent protein kinase type 1 isoform X2 [K08794; EC 2.7.11.17]
CAMK1G (101089070): calcium/calmodulin-dependent protein kinase type 1G isoform X2 [K08794; EC 2.7.11.17]
CAMK1D (101097250): calcium/calmodulin-dependent protein kinase type 1D isoform X1 [K08794; EC 2.7.11.17]
PTGS2 (100126581): prostaglandin G/H synthase 2 precursor [K11987; EC 1.14.99.1]
GUCY1A1 (101098377): guanylate cyclase soluble subunit alpha-3 [K12318; EC 4.6.1.2]
GUCY1A2 (101099494): guanylate cyclase soluble subunit alpha-2 [K12318; EC 4.6.1.2]
GUCY1B1 (101089435): LOW QUALITY PROTEIN: guanylate cyclase soluble subunit beta-1 [K12319; EC 4.6.1.2]
NPR1 (101080682): LOW QUALITY PROTEIN: atrial natriuretic peptide receptor 1 [K12323; EC 4.6.1.2]
NPR2 (101094301): atrial natriuretic peptide receptor 2 isoform X2 [K12324; EC 4.6.1.2]
PPP1R12B (101098766): protein phosphatase 1 regulatory subunit 12B isoform X6 [K12329]
NPPA (101100575): natriuretic peptides A [K12334]
MYL6B (101095991): myosin light chain 6B [K12751]
MYL6 (101096244): myosin light polypeptide 6 isoform X1 [K12751]
MYL9 (101097882): myosin regulatory light polypeptide 9 isoform X1 [K12755]
NOS3 (101096463): nitric oxide synthase, endothelial isoform X1 [K13242; EC 1.14.13.39]
PLA2G4A (101082033): cytosolic phospholipase A2 isoform X1 [K16342; EC 3.1.1.4]
PLA2G4F (101082574): cytosolic phospholipase A2 zeta isoform X1 [K16342; EC 3.1.1.4]
PLA2G4E (101082828): cytosolic phospholipase A2 epsilon isoform X1 [K16342; EC 3.1.1.4]
PLA2G4D (101082829): cytosolic phospholipase A2 delta [K16342; EC 3.1.1.4]
101083342: cytosolic phospholipase A2 beta isoform X1 [K16342; EC 3.1.1.4]
NFATC2 (101080520): nuclear factor of activated T-cells, cytoplasmic 2 isoform X1 [K17332]
NFATC3 (101083728): nuclear factor of activated T-cells, cytoplasmic 3 isoform X1 [K17333]
NFATC4 (101098235): nuclear factor of activated T-cells, cytoplasmic 4 [K17334]
ROCK2 (101094501): rho-associated protein kinase 2 isoform X1 [K17388; EC 2.7.11.39]
PPP1R12C (101092809): protein phosphatase 1 regulatory subunit 12C isoform X1 [K17457]
RCAN1 (101085821): calcipressin-1 isoform X1 [K17901]
RGS2 (101088456): regulator of G-protein signaling 2 [K18154]
PRKCB (101088970): protein kinase C beta type isoform X3 [K19662; EC 2.7.11.13]
PRKCG (101082196): protein kinase C gamma type [K19663; EC 2.7.11.13]
PIK3CG (101096215): phosphatidylinositol 4,5-bisphosphate 3-kinase catalytic subunit gamma isoform isoform X1 [K21289; EC 2.7.1.153]
PIK3R6 (101082104): phosphoinositide 3-kinase regulatory subunit 6 isoform X1 [K21290]
PIK3R5 (101082354): phosphoinositide 3-kinase regulatory subunit 5 isoform X1 [K21290]
